Pathway: Glutathione metabolism - Halobacteriovorax sp. BALOs_7
KEGG pathway hax00480
Organism: Halobacteriovorax sp. BALOs_7 (Prokaryotes > Bacteria > Bdellovibrionota > Halobacteriovorax)
Genes are placed on KEGG's reference pathway by orthology. The organism may not use every step.
Class: Metabolism > Metabolism of other amino acids

[Glutathione biosynthesis, glutamate => glutathione (module M00118, complete in this genome)]
(1) L-Glutamate => gamma-L-Glutamyl-L-cysteine. ATP + L-Glutamate + L-Cysteine <=> ADP + Orthophosphate + gamma-L-Glutamyl-L-cysteine (R00894, EC 6.3.2.2). Catalysed by glutamate---cysteine ligase: gshA (BALOs_2287).
(2) gamma-L-Glutamyl-L-cysteine => Glutathione. ATP + gamma-L-Glutamyl-L-cysteine + Glycine <=> ADP + Orthophosphate + Glutathione (R00497, EC 6.3.2.3). Catalysed by glutathione synthase: BALOs_2367.

[Further reactions]
  5-Oxoproline => L-Glutamate. ATP + 5-Oxoproline + 2 H2O <=> ADP + Orthophosphate + L-Glutamate (R00251, EC 3.5.2.9). Catalysed by 5-oxoprolinase (ATP-hydrolysing): BALOs_2199.
  Glutathione => Glutathione disulfide. Hydrogen peroxide + 2 Glutathione <=> Glutathione disulfide + 2 H2O (R00274, EC 1.11.1.9). Catalysed by glutathione peroxidase: BALOs_1376, BALOs_2185.
  Cys-Gly => Glycine + L-Cysteine. Cys-Gly + H2O <=> L-Cysteine + Glycine (R00899, EC 3.4.11.1, 3.4.11.2, 3.4.13.-). Catalysed by leucyl aminopeptidase: BALOs_2614, BALOs_0375; aminopeptidase N: pepN (BALOs_1237); dipeptidase D: BALOs_2278.
  R-S-Cysteinylglycine => S-Substituted L-cysteine + Glycine. R-S-Cysteinylglycine + H2O <=> S-Substituted L-cysteine + Glycine (R04951, EC 3.4.11.1, 3.4.11.2, 3.4.13.-). Catalysed by leucyl aminopeptidase: BALOs_2614, BALOs_0375; aminopeptidase N: pepN; dipeptidase D: BALOs_2278.
  Glutathione => Glutathione disulfide. 2 Glutathione + ROOH <=> Glutathione disulfide + H2O + ROH (R12578, EC 1.11.1.27). Catalysed by glutathione-dependent peroxiredoxin: BALOs_1809.
  NADP+ => NADPH. Isocitrate + NADP+ <=> 2-Oxoglutarate + CO2 + NADPH + H+ (R00267, EC 1.1.1.42). Catalysed by isocitrate dehydrogenase: BALOs_1061.
  Putrescine => Spermidine. S-Adenosylmethioninamine + Putrescine <=> 5'-Methylthioadenosine + Spermidine (R01920, EC 2.5.1.16). Catalysed by spermidine synthase: speE (BALOs_1754).
  Cadaverine => Aminopropylcadaverine. S-Adenosylmethioninamine + Cadaverine <=> 5'-Methylthioadenosine + Aminopropylcadaverine (R08359, EC 2.5.1.16). Catalysed by spermidine synthase: speE.

[Modules complete in this genome]
  Glutathione biosynthesis, glutamate => glutathione (M00118)
